(S)-allantoin degradation in Pusillimonas noertemannii

Class: Nitrogen metabolism. Proteins placed by automatic annotation (unreviewed entries).

Sub-pathway: (S)-ureidoglycolate from allantoate (aminidohydrolase route)
Step 1 of 1: allantoicase (EC 3.5.3.4). Genes: alc (C7440_3016, A0A2U1CKE1)
  allantoate + H2O = (S)-ureidoglycolate + urea [RHEA:11016]
